Glycolysis in Priestia koreensis

Class: Carbohydrate degradation. Proteins placed by automatic annotation (unreviewed entries).

Sub-pathway: D-glyceraldehyde 3-phosphate and glycerone phosphate from D-glucose
Step 2 of 4: glucose-6-phosphate isomerase (EC 5.3.1.9). Genes: pgi (AMD01_04710, A0A0M0LCF6)
  alpha-D-glucose 6-phosphate = beta-D-fructose 6-phosphate [RHEA:11816]
Step 3 of 4: 6-phosphofructokinase (EC 2.7.1.11). Genes: pfkA (AMD01_03700, A0A0M0LJG1)
  beta-D-fructose 6-phosphate + ATP = beta-D-fructose 1,6-bisphosphate + ADP + H(+) [RHEA:16109]

Sub-pathway: D-glyceraldehyde 3-phosphate from glycerone phosphate
Step 1 of 1: triose-phosphate isomerase (EC 5.3.1.1). Genes: tpiA (AMD01_21860, A0A0M0KE70)
  D-glyceraldehyde 3-phosphate = dihydroxyacetone phosphate [RHEA:18585]

Sub-pathway: pyruvate from D-glyceraldehyde 3-phosphate
Step 2 of 5: phosphoglycerate kinase (EC 2.7.2.3). Genes: pgk (AMD01_21865, A0A0M0KE66)
  (2R)-3-phosphoglycerate + ATP = (2R)-3-phospho-glyceroyl phosphate + ADP [RHEA:14801]
Step 3 of 5: phosphoglycerate mutase (2,3-diphosphoglycerate-dependent) (EC 5.4.2.11); phosphoglycerate mutase (2,3-diphosphoglycerate-independent) (EC 5.4.2.12). Genes: gpmI (AMD01_21855, A0A0M0KEB7), gpmA (AMD01_17350, A0A0M0KWB0)
  (2R)-2-phosphoglycerate = (2R)-3-phosphoglycerate [RHEA:15901]
Step 4 of 5: phosphopyruvate hydratase (EC 4.2.1.11). Genes: eno (AMD01_21850, A0A0M0KFD8)
  (2R)-2-phosphoglycerate = phosphoenolpyruvate + H2O [RHEA:10164]
Step 5 of 5: pyruvate kinase (EC 2.7.1.40). Genes: AMD01_07980 (A0A0M0L6Z2)
  pyruvate + ATP = phosphoenolpyruvate + ADP + H(+) [RHEA:18157]
